Organism: Oryza sativa ssp. japonica
Source: MapMan bin assignment (PLAZA 5.0)

Genes assigned to this bin (3):
- LOC9272324 (glutathione synthetase, chloroplastic)
- LOC4351923 (uncharacterized LOC4351923)
- LOC4351008 (glutathione synthetase, chloroplastic)

MapMan bin: Redox homeostasis > glutathione-based redox regulation > glutathione biosynthesis > glutathione synthetase (GS)
Identifier: 10.3.1.2
Parent bin: Redox homeostasis > glutathione-based redox regulation > glutathione biosynthesis
